Siroheme biosynthesis in Roseitalea porphyridii

Class: Porphyrin-containing compound metabolism. Proteins placed by automatic annotation (unreviewed entries).

Sub-pathway: sirohydrochlorin from precorrin-2
Step 1 of 1: precorrin-2 dehydrogenase (EC 1.3.1.76). Genes: cobA (E0E05_05005, A0A4P6V074)
  precorrin-2 + NAD(+) = sirohydrochlorin + NADH + 2 H(+) [RHEA:15613]

Not placed at a step:
Other members. Genes: cobA (E0E05_12410, A0A4P6V4Z7)
